Organism: Gossypium hirsutum
Source: MapMan bin assignment (PLAZA 5.0)

Genes assigned to this bin (6):
Gohir.A08G227200, Gohir.D08G247600, Gohir.D13G011600, Gohir.A13G010900, Gohir.A08G206100, Gohir.D08G222900

MapMan bin: Protein biosynthesis > organelle machinery > translation termination > peptide chain release factor (PrfB)
Identifier: 17.7.5.2
Parent bin: Protein biosynthesis > organelle machinery > translation termination
